EMBL GEMs Bacillus mesonae FJAT 13985: Oxidative Phosphorylation
Organism: Bacillus mesonae FJAT 13985
12 reactions and 15 genes.
The model file names no subsystems; reactions are grouped by the subsystem or pathway that their identifiers have in BiGG, VMH, KEGG or MetaCyc, so a group may be only a fragment of its pathway.

1. Formate Dehydrogenase (menaquinone-8) (periplasm) (FDH5pp)
   2 H+ [cytosol] + Menaquinone 8 [cytosol] + Formate [periplasm] => Menaquinol 8 [cytosol] + CO2 [periplasm] + H+ [periplasm]
   Genes: WP_066389645.1 and WP_066389647.1

2. Glycerol-3-phosphate dehydrogenase (ubiquinone-8) (G3PD5)
   Glycerol 3-phosphate + Ubiquinone-8 => Dihydroxyacetone phosphate + Ubiquinol-8  (cytosol)
   Genes: WP_066395404.1

3. Glycerol-3-phosphate dehydrogenase (menaquinone-8) (G3PD6)
   Glycerol 3-phosphate + Menaquinone 8 => Dihydroxyacetone phosphate + Menaquinol 8  (cytosol)
   Genes: WP_066395404.1

4. Glycerol-3-phosphate dehydrogenase (demethylmenaquinone-8) (G3PD7), EC 1.1.99.5
   2-Demethylmenaquinone 8 + Glycerol 3-phosphate => 2-Demethylmenaquinol 8 + Dihydroxyacetone phosphate  (cytosol)
   Genes: WP_066395404.1

5. Glucose dehydrogenase (ubiquinone-8 as acceptor) (periplasm) (GLCDpp)
   Ubiquinone-8 [cytosol] + D-Glucose [periplasm] + H2O [periplasm] => Ubiquinol-8 [cytosol] + D-Gluconate [periplasm] + H+ [periplasm]
   Genes: WP_066389842.1

6. L-Lactate dehydrogenase (ubiquinone) (L_LACD2), EC 1.1.2.3
   L-Lactate + Ubiquinone-8 => Pyruvate + Ubiquinol-8  (cytosol)
   Genes: WP_066392999.1 and WP_066393002.1 and WP_066393005.1

7. L-Lactate dehydrogenase (menaquinone) (L_LACD3), EC 1.1.2.3
   L-Lactate + Menaquinone 8 => Menaquinol 8 + Pyruvate  (cytosol)
   Genes: WP_066392999.1 and WP_066393002.1 and WP_066393005.1

8. NADH dehydrogenase (menaquinone-8 & 0 protons) (NADH10)
   H+ + Menaquinone 8 + NADH => Menaquinol 8 + NAD+  (cytosol)
   Genes: WP_066398813.1

9. NADH dehydrogenase (ubiquinone-8 ) (NADH5)
   H+ + NADH + Ubiquinone-8 => NAD+ + Ubiquinol-8  (cytosol)
   Genes: WP_066389470.1

10. NADPH Quinone Reductase (Menaquinone-8) (NADPHQR3)
   H+ + Menaquinone 8 + NADPH => Menaquinol 8 + NADP+  (cytosol)
   Genes: WP_066398813.1

11. NAD transhydrogenase (NADTRHD), EC 1.6.1.3
   NAD+ + NADPH => NADH + NADP+  (cytosol)
   Genes: WP_066386171.1

12. Thioredoxin reductase (NADPH) (TRDR), EC 1.8.1.9
   H+ + NADPH + Oxidized thioredoxin => NADP+ + Reduced thioredoxin  (cytosol)
   Genes: WP_066385097.1 or WP_066386116.1 or WP_066386753.1 or WP_066387266.1 or WP_084797657.1

Genes: WP_066389645.1, WP_066389647.1, WP_066395404.1, WP_066389842.1, WP_066392999.1, WP_066393002.1, WP_066393005.1, WP_066398813.1, WP_066389470.1, WP_066386171.1, WP_066385097.1, WP_066386116.1, WP_066386753.1, WP_066387266.1, WP_084797657.1